Bacterial secretion system - Conexibacter woesei
KEGG pathway cwo03070
Organism: Conexibacter woesei (Prokaryotes > Bacteria > Actinomycetota > Conexibacter)
Genes are placed on KEGG's reference pathway by orthology. The organism may not use every step.
Class: Environmental Information Processing > Membrane transport

Genes
  Cwoe_3183: protein-export membrane protein SecD [K12257]
  Cwoe_1321: preprotein translocase, SecE subunit [K03073]
  Cwoe_4476: preprotein translocase, SecG subunit [K03075]
  Cwoe_1360: preprotein translocase, SecY subunit [K03076]
  Cwoe_5947: membrane protein insertase, YidC/Oxa1 family [K03217]
  Cwoe_4599: preprotein translocase, SecA subunit [K03070; EC 7.4.2.8]
  Cwoe_3686: signal recognition particle-docking protein FtsY [K03110]
  Cwoe_3683: signal recognition particle protein [K03106; EC 3.6.5.4]
  Cwoe_1849: twin-arginine translocation protein, TatA/E family subunit [K03116]
  Cwoe_5922: twin-arginine translocation protein, TatA/E family subunit [K03116]
  Cwoe_5921: Sec-independent protein translocase, TatC subunit [K03118]
  Cwoe_1438: Type IV secretory pathway VirD4 protein-like protein [K03205; EC 7.4.2.8]
